Organism: Bradyrhizobium amphicarpaeae. Proteins placed by automatic annotation (unreviewed entries).

Member: D-glycero-beta-D-manno-heptose 1-phosphate adenylyltransferase (EC 2.7.7.70); D-glycero-beta-D-manno-heptose-7-phosphate kinase (EC 2.7.1.167). Genes: hldE (CIT40_21580, A0A2U8PX26)
  D-glycero-beta-D-manno-heptose 1-phosphate + ATP + H(+) = ADP-D-glycero-beta-D-manno-heptose + diphosphate [RHEA:27465]
  D-glycero-beta-D-manno-heptose 7-phosphate + ATP = D-glycero-beta-D-manno-heptose 1,7-bisphosphate + ADP + H(+) [RHEA:27473]
Member: lipid IVA 3-deoxy-D-manno-octulosonic acid transferase (EC 2.4.99.12). Genes: CIT40_03940 (A0A2U8PNR8)
  lipid IVA (E. coli) + CMP-3-deoxy-beta-D-manno-octulosonate = alpha-Kdo-(2->6)-lipid IVA (E. coli) + CMP + H(+) [RHEA:28066]

Pathway: LPS core biosynthesis (bacterial outer membrane biogenesis) in Bradyrhizobium amphicarpaeae.
